Seed development

Organism: Sesamum indicum
Source: Plant Reactome R-SIN-9623902; GO: seed development (GO:0048316)

Inferred computationally, by protein orthology, from the curated rice pathway; names of forms and residue numbers follow that pathway's proteins.

Parent pathway: Reproductive structure development
Sub-pathways:
- Regulatory network of nutrient accumulation
- Regulation of seed size

Genes (sub-pathways included) (111): ADG1, AFB2, AN3, ARA7, BZR1, DBE1, ETT, GBSS1, ISA3, LOC105156218, LOC105156251, LOC105156674, LOC105157467, LOC105157725, LOC105158068, LOC105158218, LOC105159332, LOC105159507, LOC105159512, LOC105159924, LOC105161096, LOC105161279, LOC105162507, LOC105163185, LOC105163334, LOC105163538, LOC105165663, LOC105165993, LOC105166523, LOC105166607, LOC105167156, LOC105168073, LOC105168180, LOC105168362, LOC105168462, LOC105168517, LOC105170291, LOC105170999, LOC105171637, LOC105172405, LOC105172741, LOC105173386, LOC105173429, LOC105174916, LOC105176178, LOC105176652, LOC105177844, LOC105177971, LOC105178262, LOC105178574, MP, SIN_1000245, SIN_1001791, SIN_1003363, SIN_1004015, SIN_1004110, SIN_1004216, SIN_1004412, SIN_1004975, SIN_1005013, SIN_1005481, SIN_1005842, SIN_1006995, SIN_1007176, SIN_1007471, SIN_1009423, SIN_1009544, SIN_1009725, SIN_1010064, SIN_1010300, SIN_1010338, SIN_1010619, SIN_1011353, SIN_1011486, SIN_1011518, SIN_1011576, SIN_1012796, SIN_1012806, SIN_1012886, SIN_1012989, SIN_1013757, SIN_1013758, SIN_1013823, SIN_1013829, SIN_1016874, SIN_1016944, SIN_1017127, SIN_1017131, SIN_1017608, SIN_1018907, SIN_1019028, SIN_1019240, SIN_1019783, SIN_1020175, SIN_1020978, SIN_1021336, SIN_1021838, SIN_1021914, SIN_1022166, SIN_1022364, SIN_1022857, SIN_1023052, SIN_1024122, SIN_1024654, SIN_1025546, SIN_1025987, SIN_1026218, SIN_1027115, SPL3, SPL9, SS2